# Lysine degradation - Flavobacterium alkalisoli
KEGG pathway fak00310
Organism: Flavobacterium alkalisoli (Prokaryotes > Bacteria > Bacteroidota > Flavobacterium)
Derived from the reference map by orthology, which does not show that the pathway is active here.
Class: Metabolism > Amino acid metabolism

Reactions
  5-Oxopentanoate <=> Glutarate. 5-Oxopentanoate + NAD+ + H2O <=> Glutarate + NADH + H+ (R02401, EC 1.2.1.20). Catalysed by succinate-semialdehyde dehydrogenase / glutarate-semialdehyde dehydrogenase: FUA48_13500.
  Glutaryl-CoA => Crotonoyl-CoA. Glutaryl-CoA + Electron-transferring flavoprotein <=> Crotonoyl-CoA + Reduced electron-transferring flavoprotein + CO2 (R02488, EC 1.3.8.6). Catalysed by glutaryl-CoA dehydrogenase: FUA48_05695.
  Acetoacetyl-CoA => Acetyl-CoA. 2 Acetyl-CoA <=> CoA + Acetoacetyl-CoA (R00238, EC 2.3.1.9). Catalysed by acetyl-CoA C-acetyltransferase: FUA48_12555, FUA48_13060, FUA48_02305.
  L-2-Aminoadipate 6-semialdehyde <=> L-2-Aminoadipate (R13037). Catalysed by L-aminoadipate-semialdehyde dehydrogenase: FUA48_04400.
  [Dihydrolipoyllysine-residue succinyltransferase] S-glutaryldihydrolipoyllysine => Glutaryl-CoA. Glutaryl-CoA + Enzyme N6-(dihydrolipoyl)lysine <=> CoA + [Dihydrolipoyllysine-residue succinyltransferase] S-glutaryldihydrolipoyllysine (R02571, EC 2.3.1.61). Catalysed by 2-oxoglutarate dehydrogenase E2 component (dihydrolipoamide succinyltransferase): FUA48_18050, odhB (FUA48_02555).
  Enzyme N6-(dihydrolipoyl)lysine => Enzyme N6-(lipoyl)lysine. Enzyme N6-(dihydrolipoyl)lysine + NAD+ <=> Enzyme N6-(lipoyl)lysine + NADH + H+ (R07618, EC 1.8.1.4). Catalysed by dihydrolipoyl dehydrogenase: lpdA (FUA48_13950), lpdA (FUA48_14380).
  4-Trimethylammoniobutanal => 4-Trimethylammoniobutanoate. 4-Trimethylammoniobutanal + NAD+ + H2O <=> 4-Trimethylammoniobutanoate + NADH + H+ (R03283, EC 1.2.1.3). Catalysed by aldehyde dehydrogenase (NAD+): FUA48_03515.
